2-oxoisovalerate decarboxylation to isobutanoyl-CoA

Organism: Brachypodium distachyon
Source: BrachypodiumCyc table of 20230103 (computationally predicted pathway/genome database)

Identifier: PWY-5046
Synonyms: branched-chain α-keto acid dehydrogenase system; branched-chain α-keto acid dehydrogenase complex; branched-chain 2-oxo acid dehydrogenase complex; branched-chain 2-oxo acid dehydrogenase system
Pathway class: Respiration
Evidence in the reference record: computational

Summary (from the reference record of this pathway):
General information: Branched-chain α-keto acid dehydrogenase, also known as BCKDH, is a mitochondrial multienzyme complex that catalyzes the oxidative decarboxylation of branched-chain α-keto acids, which are the result of the deamination of branched-chain amino acids, such as L-leucine, L-isoleucine and L-valine (see superpathway of leucine, valine, and isoleucine biosynthesis). BCKDH is composed of three catalytic units: (i) a branched-chain α-keto acid decarboxylase, also refered to as E1 subunit (EC 1.2.4.4). This subunit is itself composed of two types of subunits: E1α and E1β; (ii) a dihydrolipoyl transacylase, E2 (EC 2.3.1.168), which was shown to form a 24-mer core with octagonal symmetry [PMID 10933498]; and (iii) a dihydrolipoyl dehydrogenase E3 (EC 1.8.1.4).

Steps:
1. 3-methyl-2-oxobutanoate + a [BCAA dehydrogenase E2 protein] N6-lipoyl-L-lysine + H+ => an [apo BCAA dehydrogenase E2 protein] N6-S-[2-methylpropanoyl]dihydrolipoyl-L-lysine + CO2 (EC 1.2.4.4; 1.2.4.4-RXN)
   enzyme: 3-methyl-2-oxobutanoate dehydrogenase, encoded by Bradi1g19950, Bradi1g56150, Bradi2g12310, Bradi2g34770, Bradi4g40870
   follows step 3
2. an [apo BCAA dehydrogenase E2 protein] N6-S-[2-methylpropanoyl]dihydrolipoyl-L-lysine + coenzyme A => isobutanoyl-CoA + an [apo BCAA dehydrogenase E2 protein] N6-dihydrolipoyl-L-lysine (EC 2.3.1.168; 2.3.1.168-RXN)
   enzyme: dihydrolipoyllysine-residue (2-methylpropanoyl)transferase, encoded by Bradi2g11900
3. an [apo BCAA dehydrogenase E2 protein] N6-dihydrolipoyl-L-lysine + NAD+ <=> a [BCAA dehydrogenase E2 protein] N6-lipoyl-L-lysine + NADH + H+ (EC 1.8.1.4; RXN-7719)
   enzyme: dihydrolipoyl dehydrogenase, encoded by Bradi2g34970, Bradi2g34770, Bradi2g12520, Bradi2g12310

Genes (8): Bradi1g19950, Bradi1g56150, Bradi2g12310, Bradi2g34770, Bradi4g40870, Bradi2g11900, Bradi2g34970, Bradi2g12520
